Pentose phosphate pathway in Sphingomonas mucosissima DSM 17494
Subsystem of EMBL GEMs Sphingomonas mucosissima DSM 17494, a genome-scale metabolic model of Sphingomonas mucosissima DSM 17494. It holds 12 reactions and 11 genes.
The model file names no subsystems; reactions are grouped by the subsystem or pathway that their identifiers have in BiGG, VMH, KEGG or MetaCyc, so a group may be only a fragment of its pathway.

1. Glucose 6-phosphate dehydrogenase, EC 1.1.1.49
   D-Glucose 6-phosphate + Nicotinamide adenine dinucleotide phosphate <=> 6-phospho-D-glucono-1,5-lactone + H+ + Nicotinamide adenine dinucleotide phosphate - reduced  (cytosol)
   Genes: WP_088334505.1

2. 6-phosphogluconolactonase, EC 3.1.1.31
   6-phospho-D-glucono-1,5-lactone + H2O => 6-Phospho-D-gluconate + H+  (cytosol)
   Genes: WP_088334504.1

3. 6-phosphogluconate dehydratase, EC 4.2.1.12
   6-Phospho-D-gluconate => 2-Dehydro-3-deoxy-D-gluconate 6-phosphate + H2O  (cytosol)
   Genes: WP_088334503.1

4. 2-dehydro-3-deoxy-phosphogluconate aldolase, EC 4.1.2.55
   2-Dehydro-3-deoxy-D-gluconate 6-phosphate => Glyceraldehyde 3-phosphate + Pyruvate  (cytosol)
   Genes: WP_088334501.1

5. Transaldolase, EC 2.2.1.2
   Glyceraldehyde 3-phosphate + Sedoheptulose 7-phosphate <=> D-Erythrose 4-phosphate + D-Fructose 6-phosphate  (cytosol)
   Genes: WP_088331421.1

6. Transketolase, EC 2.2.1.1
   D-Erythrose 4-phosphate + D-Xylulose 5-phosphate <=> D-Fructose 6-phosphate + Glyceraldehyde 3-phosphate  (cytosol)
   Genes: WP_088331419.1

7. Transketolase, EC 2.2.1.1
   Alpha-D-Ribose 5-phosphate + D-Xylulose 5-phosphate <=> Glyceraldehyde 3-phosphate + Sedoheptulose 7-phosphate  (cytosol)
   Genes: WP_088331419.1

8. Phosphogluconate dehydrogenase, EC 1.1.1.44
   6-Phospho-D-gluconate + Nicotinamide adenine dinucleotide phosphate => CO2 + Nicotinamide adenine dinucleotide phosphate - reduced + D-Ribulose 5-phosphate  (cytosol)
   Genes: WP_088331423.1

9. Ribulose 5-phosphate 3-epimerase, EC 5.1.3.1
   D-Ribulose 5-phosphate <=> D-Xylulose 5-phosphate  (cytosol)
   Genes: WP_088330795.1

10. Ribose-5-phosphate isomerase, EC 5.3.1.6
   Alpha-D-Ribose 5-phosphate <=> D-Ribulose 5-phosphate  (cytosol)
   Genes: WP_088331407.1 or WP_088333893.1

11. Glucose 6 phosphate isomerase, EC 5.3.1.9
   D-Glucose 6-phosphate <=> Beta D glucose 6 phosphate  (cytosol)
   Genes: WP_088334539.1

12. Beta-D-Glucose-6-phosphate NADP+ 1-oxoreductase, EC 1.1.1.49
   Nicotinamide adenine dinucleotide phosphate + Beta D glucose 6 phosphate => 6-phospho-D-glucono-1,5-lactone + H+ + Nicotinamide adenine dinucleotide phosphate - reduced  (cytosol)
   Genes: WP_088334505.1